One subsystem of EMBL GEMs Cryptosporangium arvum DSM 44712, a genome-scale metabolic model of Cryptosporangium arvum DSM 44712: 8 reactions and 1 gene.
The model file names no subsystems; reactions are grouped by the subsystem or pathway that their identifiers have in BiGG, VMH, KEGG or MetaCyc, so a group may be only a fragment of its pathway.

1. FMN dependent monooxygenase  ethanesulfonate
   O2 + Ethanesulfonate + Flavin mononucleotide reduced => Acetaldehyde + FMN + H+ + H2O + Sulfite  (cytosol)
   Genes: WP_051571661.1

2. Sulfite reductase  NADPH2, EC 1.8.1.2
   4 H+ + 3 Nicotinamide adenine dinucleotide phosphate - reduced + Sulfite => 3 H2O + Hydrogen sulfide + 3 Nicotinamide adenine dinucleotide phosphate  (cytosol)

3. FmnRD dependent monooxygenase  methanesulfonate
   Methanesulfonate + O2 + Flavin mononucleotide reduced => Formaldehyde + FMN + H+ + H2O + Sulfite  (cytosol)
   Genes: WP_051571661.1

4. FMN dependent monooxygenase  butanesulfonate
   O2 + Butanesulfonate + Flavin mononucleotide reduced => Butanal + FMN + H+ + H2O + Sulfite  (cytosol)
   Genes: WP_051571661.1

5. FMN dependent monooxygenase  hexanesulfonate
   O2 + Flavin mononucleotide reduced + Hexanesulfonate => FMN + H+ + H2O + Sulfite + Hexanal  (cytosol)
   Genes: WP_051571661.1

6. FMN dependent monooxygenase  taurine
   O2 + Taurine + Flavin mononucleotide reduced => FMN + H+ + H2O + Sulfite + Aminoacetaldehyde  (cytosol)
   Genes: WP_051571661.1

7. FMN dependent monooxygenase  sulfoacetate
   O2 + Flavin mononucleotide reduced + Sulfoacetate => FMN + Glyoxylate + H+ + H2O + Sulfite  (cytosol)
   Genes: WP_051571661.1

8. FMN dependent monooxygenase  isethionate
   O2 + Flavin mononucleotide reduced + Isethionate => FMN + Glycolaldehyde + H+ + H2O + Sulfite  (cytosol)
   Genes: WP_051571661.1

Subsystem: Phosphate and sulfur